Type X secretion system in Demequina sediminis NBRC 112286

Genome GCF_030296675.1 (Actinomycetota); 1 of 6 orthologous groups present.

- ChiX, Type X secretion system peptidoglycan hydrolase component ChiX (COG6078): QUE44_RS00835 (WP_286215363.1, 293 aa)
Not found in this genome: ChiW (COG6077), ChiY (COG6079), ChiZ (COG6080), LydA (COG6081), ZliS (COG3926)
